Organism: Paenibacillus monticola. Proteins placed by automatic annotation (unreviewed entries).

Sub-pathway: L-threonine from L-aspartate
Step 1 of 5: aspartate kinase (EC 2.7.2.4). Genes: GJB61_11230 (A0A7X2H6A2), dapG (GJB61_17655, A0A7X2H789)
  L-aspartate + ATP = 4-phospho-L-aspartate + ADP [RHEA:23776]
Step 3 of 5: homoserine dehydrogenase (EC 1.1.1.3). Genes: GJB61_25085 (A0A7X2H9X9)
  L-homoserine + NADP(+) = L-aspartate 4-semialdehyde + NADPH + H(+) [RHEA:15761]
Step 4 of 5: homoserine kinase (EC 2.7.1.39). Genes: thrB (GJB61_25090, A0A7X2HBC5)
  L-homoserine + ATP = O-phospho-L-homoserine + ADP + H(+) [RHEA:13985]
Step 5 of 5: threonine synthase (EC 4.2.3.1). Genes: GJB61_00245 (A0A7X2H2G2)
  O-phospho-L-homoserine + H2O = L-threonine + phosphate [RHEA:10840]

Pathway: L-threonine biosynthesis (amino-acid biosynthesis) in Paenibacillus monticola.
